Apoptosis - Dasypus novemcinctus (nine-banded armadillo)
KEGG pathway dnm04210
Organism: Dasypus novemcinctus (nine-banded armadillo) (Eukaryotes > Animals > Mammals > other Eutheria)
The steps and any description are KEGG's general ones. This genome's genes are matched to them by orthology.
Class: Cellular Processes > Cell growth and death

Apoptosis is a genetically programmed process for the elimination of damaged or redundant cells by activation of caspases (aspartate-specific cysteine proteases). The onset of apoptosis is controlled by numerous interrelating processes. The 'extrinsic' pathway involves stimulation of members of the tumor necrosis factor (TNF) receptor subfamily, such as TNFRI, CD95/Fas or TRAILR (death receptors), located at the cell surface, by their specific ligands, such as TNF-alpha, FasL or TRAIL, respectively. The 'intrinsic' pathway is activated mainly by non-receptor stimuli, such as DNA damage, ER stress, metabolic stress, UV radiation or growth-factor deprivation. The central event in the 'intrinsic' pathway is the mitochondrial outer membrane permeabilization (MOMP), which leads to the release of cytochrome c. These two pathways converge at the level of effector caspases, such as caspase-3 and caspase-7. The third major pathway is initiated by the constituents of cytotoxic granules (e.g. Perforin and Granzyme B) that are released by CTLs (cytotoxic T-cells) and NK (natural killer) cells. Granzyme B, similarly to the caspases, cleaves its substrates after aspartic acid residues, suggesting that this protease has the ability to activate members of the caspase family directly. It is the balance between the pro-apoptotic and anti-apoptotic signals that eventually determines whether cells will undergo apoptosis, survive or proliferate. TNF family of ligands activates anti-apoptotic or cell-survival signals as well as apoptotic signals. NGF and Interleukin-3 promotes the survival, proliferation and differentiation of neurons or hematopoietic cells, respectively. Withdrawal of these growth factors leads to cell death, as described above.

## Interactions and regulation (reference wiring, genes placed by orthology)
  TNFSF10 activates TNFRSF10B.
  TNFRSF10B activates FADD.
  FADD activates CASP8 and CASP10.
  CASP10 activates BID.
  CASP8 activates CASP6, CASP3, CASP7 and BID.
  CASP6 inhibits LMNA/LMNB1/LMNB2 and ACTG1 group (ACTG1, 101411761 [ACTB_G1], 101428967 [ACTB_G1], 101440550 [ACTB_G1], 101442163 [ACTB_G1]).
  CASP7 inhibits PARP1 group (PARP1, PARP2, PARP4, 101445522 [PARP3_4]) and ACTG1 group.
  CASP3 inhibits SPTAN1, PARP1 group, DFFA and ACTG1 group.
  FASLG activates FAS.
  FAS activates FADD.
  CFLAR inhibits CASP8 and CASP10.
  The complex of TRAF2 + ERN1 activates MAP3K5.
  MAP3K5 activates MAPK10/MAPK8/MAPK9 by phosphorylation.
  MAPK10/MAPK8/MAPK9 inhibits BCL2L1 and BCL2 by phosphorylation.
  MAPK10/MAPK8/MAPK9 activates BID.
  MAPK10/MAPK8/MAPK9 activates BAD, JUN and FOS by phosphorylation.
  BAD inhibits BCL2.
  BCL2 inhibits BAX and BAK1.
  BCL2L1 inhibits BAX and BAK1.
  FOS induces expression of TP53, FAS, FASLG, BCL2L11 and HRK.
  JUN induces expression of TP53, FAS, FASLG, BCL2L11 and HRK.
  EIF2AK3 phosphorylates EIF2S1.
  EIF2S1 activates ATF4/101410879 [ATF4].
  ATF4/101410879 [ATF4] induces expression of DDIT3.
  DDIT3 indirectly inhibits BCL2L1 and BCL2.
  Calcium cation activates CAPN1/CAPN2.
  CAPN1/CAPN2 activates 101417090 [CASP12].
  101417090 [CASP12] activates CASP3 and CASP7.
  NOL3 represses expression of CASP8.
  101419645 [GZMB]/101422721 [GZMB]/101426115 [GZMB] inhibits TUBA4A group (TUBA4A, TUBA8, LRRC74B, TUBA1A, 101412632 [TUBA], 101419528 [TUBA], 101426121 [TUBA], 101430720 [TUBA], 101436325 [TUBA], 101437740 [TUBA], 101438629 [TUBA]), MCL1, LMNA/LMNB1/LMNB2, PARP1 group and DFFA.
  101419645 [GZMB]/101422721 [GZMB]/101426115 [GZMB] activates CASP3, CASP7, CASP8 and BID.
  TNF activates TNFRSF1A.
  TNFRSF1A activates the complex of FADD + TRADD and the complex of TRAF2 + RIPK1 + TRADD.
  The complex of FADD + TRADD activates CASP8 and CASP10.
  TRAF2 activates DAB2IP and MAP3K14.
  DAB2IP activates MAP3K5.
  MAP3K14 activates CHUK/IKBKB/IKBKG by phosphorylation.
  CHUK/IKBKB/IKBKG phosphorylates NFKBIA.
  NFKBIA dissociates from NFKB1/RELA.
  NFKB1/RELA induces expression of PTPN13, CFLAR, BIRC3 group (BIRC3, XIAP, 101428234 [BIRC2_3], 101420644 [BIRC5]), GADD45A/GADD45G/GADD45B, TRAF1/TRAF2, BCL2L1 and BCL2A1.
  The complex of CASP2 + PIDD1 activates BID.
  CTSB group (CTSB, CTSC, CTSD, CTSF, CTSH, CTSK, CTSL, CTSO, CTSS, CTSW, CTSZ, 101429282 [CTSL]) inhibits BCL2L1, BCL2 and BIRC3 group.
  CTSB group activates BID.
  BIRC3 group inhibits CASP9, CASP3 and CASP7.
  CASP9 inhibits PARP1 group.
  CASP9 activates CASP6, CASP3 and CASP7.
  MCL1 inhibits BCL2L11.
  BCL2L11 inhibits BCL2L1 and BCL2.
  BCL2L11 activates BAX.
  DIABLO inhibits BIRC3 group.
  SEPTIN4 inhibits BIRC3 group.
  HTRA2 inhibits BIRC3 group.
  ATM activates TP53 by phosphorylation.
  TP53 induces expression of BAK1, BAX, PIDD1, BID, APAF1, FAS, TNFRSF10B, BBC3 and PMAIP1.
  PMAIP1 inhibits BCL2 and BCL2L1.
  BBC3 inhibits BCL2 and BCL2L1.
  CYCS group (CYCS, 101413908 [CYC], 101416149 [CYC], 101433110 [CYC], 101442884 [CYC], 111759729 [CYC], 111763660 [CYC], 111764560 [CYC]) activates CASP9.
  CYCS group binds APAF1.
  APAF1 activates CASP9.
  NGF activates NTRK1.
  NTRK1 indirectly activates PIK3CB group (PIK3CB, PIK3CD, PIK3CA, PIK3R3, PIK3R2, PIK3R1) and HRAS group (HRAS, KRAS, NRAS, 101414240 [NRAS]).
  HRAS group activates RAF1.
  RAF1 activates MAP2K1/MAP2K2 by phosphorylation.
  MAP2K1/MAP2K2 activates MAPK1/MAPK3 by phosphorylation.
  MAPK1/MAPK3 indirectly induces expression of BCL2.
  PIK3CB group activates Phosphatidylinositol-3,4,5-trisphosphate.
  Phosphatidylinositol-3,4,5-trisphosphate activates PDPK1.
  PDPK1 activates AKT2/AKT3/AKT1 by phosphorylation.
  AKT2/AKT3/AKT1 inhibits BAD by phosphorylation.
  AKT2/AKT3/AKT1 activates CHUK/IKBKB/IKBKG by phosphorylation.
  IL3 activates CSF2RB.
  CSF2RB activates HRAS group.
  CSF2RB indirectly activates PIK3CB group.

## Genes
  101410879: cyclic AMP-dependent transcription factor ATF-4-like [K04374]
  ATF4 (101410933): cyclic AMP-dependent transcription factor ATF-4 [K04374]
  MAP3K5 (101411083): mitogen-activated protein kinase kinase kinase 5 [K04426; EC 2.7.11.25]
  PRF1 (101411103): perforin-1 [K07818]
  IKBKB (101411204): inhibitor of nuclear factor kappa-B kinase subunit beta isoform X1 [K07209; EC 2.7.11.10]
  101411550: perforin 1 [K07818]
  PIDD1 (101411730): LOW QUALITY PROTEIN: p53-induced death domain-containing protein 1 [K10130]
  101411761: actin, clone 302-like [K05692]
  CTSH (101411932): pro-cathepsin H [K01366; EC 3.4.22.16]
  JUN (101412001): transcription factor AP-1 [K04448]
  TRAF2 (101412100): TNF receptor-associated factor 2 [K03173; EC 2.3.2.27]
  CTSC (101412186): dipeptidyl peptidase 1 isoform X1 [K01275; EC 3.4.14.1]
  KRAS (101412233): GTPase KRas isoform X4 [K07827]
  101412632: tubulin alpha-1B chain-like [K07374]
  NFKBIA (101412730): LOW QUALITY PROTEIN: NF-kappa-B inhibitor alpha [K04734]
  CYCS (101413106): cytochrome c [K08738]
  FAS (101413233): tumor necrosis factor receptor superfamily member 6 isoform X1 [K04390]
  101413908: cytochrome c [K08738]
  101414240: LOW QUALITY PROTEIN: GTPase NRas-like [K07828]
  SEPTIN4 (101414312): septin-4 isoform X1 [K16943]
  EIF2AK3 (101414351): eukaryotic translation initiation factor 2-alpha kinase 3 isoform X3 [K08860; EC 2.7.11.1]
  BAD (101414407): bcl2-associated agonist of cell death [K02158]
  CTSF (101414689): cathepsin F [K01373; EC 3.4.22.41]
  PMAIP1 (101414712): phorbol-12-myristate-13-acetate-induced protein 1 [K10131]
  FADD (101415698): FAS-associated death domain protein [K02373]
  LMNB1 (101415876): lamin-B1 [K07611]
  TP53 (101416069): cellular tumor antigen p53 [K04451]
  MAPK10 (101416102): mitogen-activated protein kinase 10 isoform X1 [K04440; EC 2.7.11.24]
  101416149: cytochrome c [K08738]
  DIABLO (101416953): LOW QUALITY PROTEIN: diablo homolog, mitochondrial [K10522]
  101417090: caspase 12 [K04741; EC 3.4.22.-]
  FASLG (101417353): tumor necrosis factor ligand superfamily member 6 [K04389]
  RELA (101417885): transcription factor p65 [K04735]
  PARP2 (101417923): poly [ADP-ribose] polymerase 2 [K10798, K28005; EC 2.4.2.-, 2.4.2.30]
  ATM (101418100): serine-protein kinase ATM [K04728; EC 2.7.11.1]
  GADD45A (101418819): growth arrest and DNA damage-inducible protein GADD45 alpha [K04402]
  AKT2 (101419022): RAC-beta serine/threonine-protein kinase isoform X1 [K04456; EC 2.7.11.1]
  ACTG1 (101419023): actin, cytoplasmic 1 [K05692]
  CTSL (101419436): cathepsin L1 [K01365; EC 3.4.22.15]
  HRAS (101419480): GTPase HRas isoform X1 [K02833]
  101419528: tubulin alpha-1B chain-like [K07374]
  101419645: granzyme B [K01353; EC 3.4.21.79]
  CTSO (101420044): cathepsin O [K01374; EC 3.4.22.42]
  TNF (101420445): tumor necrosis factor [K03156]
  MAP2K2 (101420546): mitogen-activated protein kinase kinase 2 [K04369; EC 2.7.12.2]
  101420644: LOW QUALITY PROTEIN: baculoviral IAP repeat-containing protein 5 [K08731]
  CASP6 (101421085): caspase-6 isoform X1 [K04396; EC 3.4.22.59]
  RAF1 (101421211): RAF proto-oncogene serine/threonine-protein kinase isoform X1 [K04366; EC 2.7.11.1]
  EIF2S1 (101421250): eukaryotic translation initiation factor 2 subunit 1 [K03237]
  MAPK8 (101421932): mitogen-activated protein kinase 8 isoform X1 [K04440; EC 2.7.11.24]
  LMNB2 (101422056): LOW QUALITY PROTEIN: lamin-B2 [K07611]
  CTSB (101422184): cathepsin B isoform X2 [K01363; EC 3.4.22.1]
  CSF2RB (101422388): cytokine receptor common subunit beta [K04738]
  101422721: granzyme B [K01353; EC 3.4.21.79]
  TRAF1 (101422831): TNF receptor-associated factor 1 isoform X1 [K03172]
  HTRA2 (101422887): serine protease HTRA2, mitochondrial isoform X1 [K08669; EC 3.4.21.108]
  DAB2IP (101423041): disabled homolog 2-interacting protein isoform X1 [K19901]
  ITPR2 (101423325): inositol 1,4,5-trisphosphate receptor type 2 [K04959]
  CTSD (101423477): cathepsin D [K01379; EC 3.4.23.5]
  MAPK9 (101423710): mitogen-activated protein kinase 9 [K04440; EC 2.7.11.24]
  PIK3R3 (101423744): phosphatidylinositol 3-kinase regulatory subunit gamma [K02649]
  CTSW (101423890): cathepsin W isoform X1 [K08569; EC 3.4.22.-]
  PARP4 (101424354): poly [ADP-ribose] polymerase 4 [K10798; EC 2.4.2.-]
  CAPN2 (101424691): calpain-2 catalytic subunit isoform X2 [K03853; EC 3.4.22.53]
  NTRK1 (101425856): high affinity nerve growth factor receptor isoform X1 [K03176; EC 2.7.10.1]
  ITPR3 (101425999): inositol 1,4,5-trisphosphate receptor type 3 [K04960]
  101426115: granzyme B [K01353; EC 3.4.21.79]
  101426121: tubulin alpha-1C chain-like [K07374]
  BAK1 (101426878): bcl-2 homologous antagonist/killer [K14021]
  PIK3CB (101426945): phosphatidylinositol 4,5-bisphosphate 3-kinase catalytic subunit beta isoform [K00922; EC 2.7.1.153]
  PARP1 (101426963): poly [ADP-ribose] polymerase 1 [K24070; EC 2.4.2.30]
  RIPK1 (101427202): receptor-interacting serine/threonine-protein kinase 1 [K02861; EC 2.7.11.1]
  DDIT3 (101427474): DNA damage-inducible transcript 3 protein [K04452]
  BIRC3 (101427801): baculoviral IAP repeat-containing protein 3 [K16060]
  BCL2L1 (101427892): bcl-2-like protein 1 isoform X1 [K04570]
  MAP3K14 (101428001): mitogen-activated protein kinase kinase kinase 14 [K04466; EC 2.7.11.25]
  101428234: baculoviral IAP repeat-containing protein 2/3 [K16060]
  101428539: endonuclease G, mitochondrial [K01173]
  TRADD (101428737): tumor necrosis factor receptor type 1-associated DEATH domain protein [K03171]
  AKT3 (101428799): RAC-gamma serine/threonine-protein kinase isoform X1 [K04456; EC 2.7.11.1]
  101428967: actin, cytoplasmic 1-like [K05692]
  CASP7 (101429170): caspase-7 [K04397; EC 3.4.22.60]
  101429282: cathepsin L [K01365; EC 3.4.22.15]
  ITPR1 (101429543): inositol 1,4,5-trisphosphate receptor type 1 [K04958]
  BCL2A1 (101429647): bcl-2-related protein A1 [K02162]
  CHUK (101429772): inhibitor of nuclear factor kappa-B kinase subunit alpha isoform X1 [K04467; EC 2.7.11.10]
  PTPN13 (101430475): tyrosine-protein phosphatase non-receptor type 13 [K02374]
  MAPK1 (101430570): mitogen-activated protein kinase 1 [K04371; EC 2.7.11.24]
  101430720: tubulin alpha-1D chain [K07374]
  NRAS (101430817): GTPase NRas [K07828]
  TUBA4A (101431165): tubulin alpha-4A chain [K07374]
  FOS (101431782): proto-oncogene c-Fos [K04379]
  TNFRSF1A (101431862): tumor necrosis factor receptor superfamily member 1A [K03158]
  BAX (101432154): apoptosis regulator BAX [K02159]
  PDPK1 (101432391): 3-phosphoinositide-dependent protein kinase 1 isoform X1 [K06276; EC 2.7.11.1]
  CASP9 (101432519): caspase-9 [K04399; EC 3.4.22.62]
  APAF1 (101432735): apoptotic protease-activating factor 1 isoform X2 [K02084]
  CASP8 (101432853): caspase-8 [K04398; EC 3.4.22.61]
  SPTAN1 (101432995): spectrin alpha chain, non-erythrocytic 1 isoform X1 [K06114]
  101433110: cytochrome c [K08738]
  PIK3R2 (101433347): phosphatidylinositol 3-kinase regulatory subunit beta [K02649]
  LMNA (101433446): lamin [K12641]
  CASP10 (101433860): caspase-10 isoform X1 [K04400; EC 3.4.22.63]
  TUBA8 (101434103): tubulin alpha-8 chain isoform X1 [K07374]
  ENDOG (101434188): endonuclease G, mitochondrial [K01173]
  CFLAR (101434584): CASP8 and FADD-like apoptosis regulator isoform X2 [K04724]
  DFFA (101434838): DNA fragmentation factor subunit alpha [K02310]
  CASP2 (101434852): caspase-2 isoform X1 [K02186; EC 3.4.22.55]
  MAP2K1 (101435268): dual specificity mitogen-activated protein kinase kinase 1 isoform X1 [K04368; EC 2.7.12.2]
  PIK3R1 (101435351): phosphatidylinositol 3-kinase regulatory subunit alpha isoform X1 [K02649]
  TNFSF10 (101435481): tumor necrosis factor ligand superfamily member 10 isoform X1 [K04721]
  LRRC74B (101435656): LOW QUALITY PROTEIN: leucine-rich repeat-containing protein 74B [K07374]
  MAPK3 (101435742): mitogen-activated protein kinase 3 [K04371; EC 2.7.11.24]
  XIAP (101435770): E3 ubiquitin-protein ligase XIAP [K04725; EC 2.3.2.27]
  ERN1 (101435833): serine/threonine-protein kinase/endoribonuclease IRE1 [K08852; EC 2.7.11.1, 3.1.26.-]
  BCL2L11 (101435889): bcl-2-like protein 11 isoform X1 [K16341]
  DFFB (101436048): DNA fragmentation factor subunit beta isoform X1 [K02311; EC 3.-.-.-]
  101436325: tubulin alpha-1B chain [K07374]
  CTSZ (101436442): LOW QUALITY PROTEIN: cathepsin Z [K08568; EC 3.4.18.1]
  TUBA1A (101437300): tubulin alpha-1A chain [K07374]
  NFKB1 (101437556): LOW QUALITY PROTEIN: nuclear factor NF-kappa-B p105 subunit [K02580]
  101437740: tubulin alpha-1C chain [K07374]
  TNFRSF10B (101438083): tumor necrosis factor receptor superfamily member 10B isoform X1 [K04722]
  BID (101438266): BH3-interacting domain death agonist isoform X1 [K04726]
  101438629: tubulin alpha-8 chain [K07374]
  GADD45G (101439228): growth arrest and DNA damage-inducible protein GADD45 gamma [K04402]
  IKBKG (101439489): NF-kappa-B essential modulator isoform X1 [K07210]
  101440550: LOW QUALITY PROTEIN: actin, clone 302-like [K05692]
  CTSK (101441026): cathepsin K [K01371; EC 3.4.22.38]
  CTSS (101441455): LOW QUALITY PROTEIN: cathepsin S [K01368; EC 3.4.22.27]
  CASP3 (101441936): caspase-3 isoform X1 [K02187; EC 3.4.22.56]
  101442163: actin, clone 302-like [K05692]
  NOL3 (101442335): nucleolar protein 3 [K28177]
  HRK (101442626): activator of apoptosis harakiri [K02512]
  NGF (101442636): beta-nerve growth factor [K02582]
  101442884: cytochrome c [K08738]
  AIFM1 (101442969): apoptosis-inducing factor 1, mitochondrial isoform X1 [K04727; EC 1.-.-.-]
  BBC3 (101443069): bcl-2-binding component 3 [K10132]
  PIK3CD (101443761): phosphatidylinositol 4,5-bisphosphate 3-kinase catalytic subunit delta isoform isoform X1 [K00922; EC 2.7.1.153]
  PIK3CA (101444276): phosphatidylinositol 4,5-bisphosphate 3-kinase catalytic subunit alpha isoform [K00922; EC 2.7.1.153]
  BCL2 (101445333): apoptosis regulator Bcl-2 isoform X1 [K02161]
  101445522: LOW QUALITY PROTEIN: poly [ADP-ribose] polymerase 3-like [K10798; EC 2.4.2.-]
  AKT1 (101445813): RAC-alpha serine/threonine-protein kinase [K04456; EC 2.7.11.1]
  MCL1 (101446090): induced myeloid leukemia cell differentiation protein Mcl-1 [K02539]
  CAPN1 (101447000): calpain-1 catalytic subunit [K01367; EC 3.4.22.52]
  GADD45B (101447415): growth arrest and DNA damage-inducible protein GADD45 beta [K04402]
  IL3 (105746654): interleukin 3 [K04736]
  111759729: cytochrome c [K08738]
  111763660: cytochrome c [K08738]
  111764560: cytochrome c [K08738]

## Compounds on the reference map, across all species
Hydrogen peroxide; Calcium cation; Sphingosine; Phosphatidylinositol-3,4,5-trisphosphate

## Related pathways
  MAPK signaling pathway; Calcium signaling pathway; NF-kappa B signaling pathway; p53 signaling pathway; Protein processing in endoplasmic reticulum; PI3K-Akt signaling pathway; Natural killer cell mediated cytotoxicity; TNF signaling pathway
